Aromatic Acid Breakdown in Pantoea septica LMG 5345
Subsystem of EMBL GEMs Pantoea septica LMG 5345, a genome-scale metabolic model of Pantoea septica LMG 5345. It holds 3 reactions and 10 genes.
The model file names no subsystems; reactions are grouped by the subsystem or pathway that their identifiers have in BiGG, VMH, KEGG or MetaCyc, so a group may be only a fragment of its pathway.

1. HPA permease (3HOXPACt2pp)
   H+ [periplasm] + 3 Hydroxyphenylacetic acid [periplasm] => H+ [cytosol] + 3 Hydroxyphenylacetic acid [cytosol]
   Genes: WP_033789171.1 or WP_084882080.1 or WP_084884410.1

2. HPA monooxygenase (3HPAOX), EC 1.14.14.9
   H+ + NADH + O2 + 3 Hydroxyphenylacetic acid => H2O + NAD+ + 3-4-Dihydroxyphenylacetate  (cytosol)
   Genes: WP_084883831.1 and WP_084883834.1

3. Phenylacetic acid transport via outer membrane porin (PACt1)
   Phenylacetic acid [extracellular space] <=> Phenylacetic acid [periplasm]
   Genes: WP_033788724.1 or WP_033789304.1 or WP_033789920.1 or WP_033791625.1 or WP_084883899.1